# Arginine biosynthesis - Niabella ginsenosidivorans
KEGG pathway nia00220
Organism: Niabella ginsenosidivorans (Prokaryotes > Bacteria > Bacteroidota > Niabella)
Derived from the reference map by orthology, which does not show that the pathway is active here.
Class: Metabolism > Amino acid metabolism

## Arginine biosynthesis, glutamate => acetylcitrulline => arginine (module M00845, partly present)
1) L-Glutamate => N-Acetyl-L-glutamate. Reaction R00259. No gene is listed for this step.
2) N-Acetyl-L-glutamate => N-Acetyl-L-glutamate 5-phosphate. ATP + N-Acetyl-L-glutamate <=> ADP + N-Acetyl-L-glutamate 5-phosphate (R02649, EC 2.7.2.8). Catalysed by acetylglutamate kinase: A8C56_00005.
3) N-Acetyl-L-glutamate 5-phosphate => N-Acetyl-L-glutamate 5-semialdehyde. N-Acetyl-L-glutamate 5-semialdehyde + Orthophosphate + NADP+ <=> N-Acetyl-L-glutamate 5-phosphate + NADPH + H+ (R03443, EC 1.2.1.38). Catalysed by N-acetyl-gamma-glutamyl-phosphate reductase: A8C56_15920.
4) N-Acetyl-L-glutamate 5-semialdehyde => N-Acetylornithine. N-Acetylornithine + 2-Oxoglutarate <=> N-Acetyl-L-glutamate 5-semialdehyde + L-Glutamate (R02283, EC 2.6.1.11). Catalysed by acetylornithine/N-succinyldiaminopimelate aminotransferase: A8C56_00020.
5) N-Acetylornithine + Carbamoyl phosphate => N-Acetyl-L-citrulline. Reaction R07245. No gene is listed for this step.
6) N-Acetyl-L-citrulline => L-Citrulline. N-Acetyl-L-citrulline + H2O <=> Acetate + L-Citrulline (R09107, EC 3.5.1.16). Catalysed by acetylornithine deacetylase: A8C56_23780.
7) L-Citrulline + L-Aspartate => N-(L-Arginino)succinate. ATP + L-Citrulline + L-Aspartate <=> AMP + Diphosphate + N-(L-Arginino)succinate (R01954, EC 6.3.4.5). Catalysed by argininosuccinate synthase: A8C56_15910.
8) N-(L-Arginino)succinate => L-Arginine + Fumarate. N-(L-Arginino)succinate <=> Fumarate + L-Arginine (R01086, EC 4.3.2.1). Catalysed by argininosuccinate lyase: A8C56_23775.

## Ornithine-ammonia cycle (module M00978, partly present)
1) Ammonia => L-Glutamine. ATP + L-Glutamate + Ammonia <=> ADP + Orthophosphate + L-Glutamine (R00253, EC 6.3.1.2). Catalysed by glutamine synthetase: A8C56_03070, A8C56_14025.
2) L-Glutamine => Carbamoyl phosphate. 2 ATP + L-Glutamine + HCO3- + H2O <=> 2 ADP + Orthophosphate + L-Glutamate + Carbamoyl phosphate (R00575, EC 6.3.5.5). Catalysed by carbamoyl-phosphate synthase large subunit: A8C56_22090; carbamoyl-phosphate synthase small subunit: A8C56_06985.
3) Carbamoyl phosphate => L-Citrulline. Reaction R01398. No gene is listed for this step.
4) L-Citrulline => N-(L-Arginino)succinate. Reaction R01954 (A8C56_15910), as in step 7 of module M00845.
5) N-(L-Arginino)succinate => L-Arginine. Reaction R01086 (A8C56_23775), as in step 8 of module M00845.
6) L-Arginine => CO2 + Ammonia. Reaction R13308. No gene is listed for this step.

## Further reactions
N-Acetylornithine => L-Ornithine. N-Acetylornithine + H2O <=> Acetate + L-Ornithine (R00669, EC 3.5.1.16). Catalysed by acetylornithine deacetylase: A8C56_23780.
L-Glutamate <=> Ammonia. L-Glutamate + NAD+ + H2O <=> 2-Oxoglutarate + Ammonia + NADH + H+ (R00243, EC 1.4.1.3). Catalysed by glutamate dehydrogenase (NAD(P)+): A8C56_11630.
L-Glutamate <=> Ammonia. L-Glutamate + NADP+ + H2O <=> 2-Oxoglutarate + Ammonia + NADPH + H+ (R00248, EC 1.4.1.3, 1.4.1.4). Catalysed by glutamate dehydrogenase (NAD(P)+): A8C56_11630; glutamate dehydrogenase (NADP+): A8C56_15890.
L-Arginine <=> L-Citrulline. L-Arginine + H2O <=> L-Citrulline + Ammonia (R00552, EC 3.5.3.6). Catalysed by arginine deiminase: A8C56_13895.
L-Glutamine => Ammonia. L-Glutamine + H2O <=> L-Glutamate + Ammonia (R00256, EC 3.5.1.2, 6.3.5.5). Catalysed by carbamoyl-phosphate synthase large subunit: A8C56_22090; carbamoyl-phosphate synthase small subunit: A8C56_06985; phosphoribosylformylglycinamidine synthase subunit PurQ / glutaminase: A8C56_02150.
2-Oxoglutarate => L-Glutamate. L-Aspartate + 2-Oxoglutarate <=> Oxaloacetate + L-Glutamate (R00355, EC 2.6.1.1). Catalysed by aspartate aminotransferase: A8C56_05710, A8C56_15370.
